FAD biosynthesis in Candidatus Photodesmus katoptron Akat1

Class: Cofactor biosynthesis. Proteins placed by automatic annotation (unreviewed entries).

Sub-pathway: FAD from FMN
Step 1 of 1: FAD synthase (EC 2.7.7.2); riboflavin kinase (EC 2.7.1.26). Genes: ribF (O1U_0603, S3EGM7)
  FMN + ATP + H(+) = FAD + diphosphate [RHEA:17237]
  riboflavin + ATP = FMN + ADP + H(+) [RHEA:14357]
